Starch and sucrose metabolism - Magnetospirillum gryphiswaldense MSR-1
KEGG pathway mgry00500
Organism: Magnetospirillum gryphiswaldense MSR-1 (Prokaryotes > Bacteria > Alphaproteobacteria > Magnetospirillum)
The steps and any description are KEGG's general ones. This genome's genes are matched to them by orthology.
Class: Metabolism > Carbohydrate metabolism

Glycogen biosynthesis, glucose-1P => glycogen/starch (module M00854, complete in this genome)
(1) D-Glucose 1-phosphate => UDP-glucose. UTP + D-Glucose 1-phosphate <=> Diphosphate + UDP-glucose (R00289, EC 2.7.7.9). Catalysed by UTP--glucose-1-phosphate uridylyltransferase: gtaB_2 (MSR1_26870), gtaB_1 (MSR1_23300).
(2) UDP-glucose => Amylose. Reaction R00292. No gene is listed for this step.
(3) From the substrate of step 1: D-Glucose 1-phosphate => ADP-glucose. ATP + D-Glucose 1-phosphate <=> Diphosphate + ADP-glucose (R00948, EC 2.7.7.27). Catalysed by glucose-1-phosphate adenylyltransferase: glgC (MSR1_14100).
(4) ADP-glucose => Amylose. ADP-glucose + Amylose <=> ADP + Amylose (R02421, EC 2.4.1.21). Catalysed by starch synthase: glgA (MSR1_14090).
(5) Amylose <=> Starch (R02110, EC 2.4.1.18). Catalysed by 1,4-alpha-glucan branching enzyme: glgB (MSR1_16950).

Glycogen degradation, glycogen => glucose-6P (module M00855, partly present)
(1) Starch => D-Glucose 1-phosphate. Starch + Orthophosphate <=> Amylose + D-Glucose 1-phosphate (R02111, EC 2.4.1.1). Catalysed by glycogen phosphorylase: malP (MSR1_16920); 4-alpha-glucanotransferase: malQ (MSR1_16930).
(2) D-Glucose 1-phosphate <=> D-Glucose 6-phosphate (R08639, EC 5.4.2.2). Catalysed by phosphoglucomutase: pgm (MSR1_26030).

Further reactions
* Starch => Maltodextrin. Starch + n H2O <=> (n+1) Maltodextrin (R11261, EC 3.2.1.68). Catalysed by isoamylase: glgX (MSR1_16940).
* D-Glucose => D-Glucose 6-phosphate. ATP + D-Glucose <=> ADP + D-Glucose 6-phosphate (R00299, EC 2.7.1.2). Catalysed by glucokinase: glk (MSR1_14080).
* D-Glucose 6-phosphate <=> D-Fructose 6-phosphate (R00771, EC 5.3.1.9). Catalysed by glucose-6-phosphate isomerase: pgi (MSR1_35110).
* Cellobiose => D-Glucose. Cellobiose + H2O <=> 2 D-Glucose (R00306, EC 3.2.1.21). Catalysed by beta-glucosidase: bglA_1 (MSR1_04280), bglA_2 (MSR1_28900).
* Cellodextrin => Cellobiose + D-Glucose. Cellodextrin + (n-2) H2O <=> (n-2) D-Glucose + Cellobiose (R02887, EC 3.2.1.21). Catalysed by beta-glucosidase: bglA_1, bglA_2.
* Maltose => D-Glucose + Amylose. Amylose + n D-Glucose <=> n Maltose (R05196, EC 2.4.1.25). Catalysed by 4-alpha-glucanotransferase: malQ.
* D-Fructose => D-Fructose 6-phosphate. ATP + D-Fructose <=> ADP + D-Fructose 6-phosphate (R00760, EC 2.7.1.4). Catalysed by fructokinase: mak (MSR1_09860).
* beta-D-Glucoside => D-Glucose. beta-D-Glucoside + H2O <=> D-Glucose + ROH (R03527, EC 3.2.1.21). Catalysed by beta-glucosidase: bglA_1, bglA_2.

Modules complete in this genome
* Glycogen biosynthesis, glucose-1P => glycogen/starch (M00854)
